Organism: Chinchilla lanigera. Proteins placed by automatic annotation (unreviewed entries).

Other members. Genes: PHKA2 (A0A8C2UI82), PHKB (A0A8C2V772), PHKA1 (A0A8C2VUN2)

Pathway: glycogen metabolism (glycan biosynthesis) in Chinchilla lanigera.
